# Protein modification > phosphorylation > protein serine/threonine phosphatase superfamily > PPP Fe-Zn-dependent phosphatase families > Shewanella-like phosphatase (SLP)

Organism: Malus domestica
Source: MapMan bin assignment (PLAZA 5.0)

Genes assigned to this bin (4):
MD03G1055900, MD07G1034500, MD02G1292100, MD11G1056900

Identifier: 18.4.25.1.8
Parent bin: Protein modification > phosphorylation > protein serine/threonine phosphatase superfamily > PPP Fe-Zn-dependent phosphatase families
